EMBL GEMs Nostoc punctiforme PCC 73102 ATCC 29133 PCC 73102: Lipopolysaccharide Biosynthesis / Recycling
Organism: Nostoc punctiforme PCC 73102 ATCC 29133 PCC 73102
4 reactions.
The model file names no subsystems; reactions are grouped by the subsystem or pathway that their identifiers have in BiGG, VMH, KEGG or MetaCyc, so a group may be only a fragment of its pathway.

- Undecaprenyl phosphate + UDPgalactose -> UMP + Undecaprenyl-diphosphate-galactose in the cytosol. Galactosyltransferase LPS O antigen biosynthesis, no gene assigned.
- DTDP-L-rhamnose + Undecaprenyl-diphosphate-galactose -> DTDP + H+ + Undecaprenyl-diphosphate-galactose-rhamnose in the cytosol. Rhamnosyl transferase LPS O antigen biosynthesis, no gene assigned.
- GDP-D-mannose + Undecaprenyl-diphosphate-galactose-rhamnose -> GDP + H+ + Undecaprenyl-diphosphate-galactose-rhamnose-mannose in the cytosol. Mannosyl transferase LPS O antigen biosynthesis, no gene assigned.
- Undecaprenyl-diphosphate-galactose-rhamnose-mannose + CDP-abequose -> CDP + H+ + Undecaprenyl diphosphate galactose-rhamnose-mannose-abequose in the cytosol. Abequosyl transferase LPS O antigen biosynthesis, no gene assigned.